Organism: Oryza alta
Source: MapMan bin assignment (PLAZA 5.0)

Genes assigned to this bin (3):
- GWHGAZTO030040
- GWHGAZTO070856
- GWHGAZTO079715

MapMan bin: RNA processing > pre-mRNA splicing > U1/U2/U4/U5-associated Sm accessory ribonucleoprotein complex > component Sm-D1
Identifier: 16.2.2.2
Parent bin: RNA processing > pre-mRNA splicing > U1/U2/U4/U5-associated Sm accessory ribonucleoprotein complex
